A KEGG organism pathway
Organism: Puccinia striiformis f. sp. tritici (wheat yellow rust fungus) (Eukaryotes > Fungi > Basidiomycetes > Pucciniomycetes)
Derived from the reference map by orthology, which does not show that the pathway is active here.

## Reactions
  (Glc)3 (GlcNAc)2 (Man)9 (PP-Dol)1 + Protein asparagine => Dolichyl diphosphate + (Glc)3 (GlcNAc)2 (Man)9 (Asn)1. Protein asparagine + G00008 <=> Dolichyl diphosphate + G00009 (R05976, EC 2.4.99.18). Catalysed by dolichyl-diphosphooligosaccharide---protein glycosyltransferase: Pst134EA_005418; dolichyl-diphosphooligosaccharide---protein glycosyltransferase subunit 1 (ribophorin I): Pst134EA_011482; dolichyl-diphosphooligosaccharide---protein glycosyltransferase subunit 2 (ribophorin II): Pst134EA_004726; dolichyl-diphosphooligosaccharide---protein glycosyltransferase subunit 3/6: Pst134EA_019482; dolichyl-diphosphooligosaccharide---protein glycosyltransferase subunit DDOST/WBP1: Pst134EA_000990.
  (GlcNAc)2 (Man)9 (Asn)1 => (GlcNAc)2 (Man)8 (Asn)1. H2O + G00011 <=> D-Mannose + G10694 (R06722, EC 3.2.1.209). Catalysed by endoplasmic reticulum Man9GlcNAc2 1,2-alpha-mannosidase: Pst134EA_015428.
  (GlcNAc)2 (Man)8 (Asn)1 => (GlcNAc)2 (Man)5 (Asn)1. G10694 + 3 H2O <=> G00012 + 3 D-Mannose (R12479, EC 3.2.1.113). Catalysed by mannosyl-oligosaccharide alpha-1,2-mannosidase: Pst134EA_007202, Pst134EA_007255, Pst134EA_015482, Pst134EA_015492, Pst134EA_015886, Pst134EA_029208, Pst134EA_029210, Pst134EA_031697, Pst134EA_031700, Pst134EA_033080.
  UDP-N-acetyl-D-glucosamine + N-Acetyl-D-glucosaminyldiphosphodolichol <=> UDP + N,N'-Chitobiosyldiphosphodolichol (R05970, EC 2.4.1.141). Catalysed by beta-1,4-N-acetylglucosaminyltransferase: Pst134EA_000968; beta-1,4-N-acetylglucosaminyltransferase: Pst134EA_009008, Pst134EA_025946.
  GDP-D-mannose + N,N'-Chitobiosyldiphosphodolichol <=> GDP + G00003 (R05972, EC 2.4.1.142). Catalysed by beta-1,4-mannosyltransferase: Pst134EA_030359.
  GDP-D-mannose + G00003 <=> GDP + G00004 (R05973, EC 2.4.1.132). Catalysed by alpha-1,3/alpha-1,6-mannosyltransferase: Pst134EA_030169, Pst134EA_031626.
  G00005 + GDP-D-mannose <=> G10526 + GDP (R06127, EC 2.4.1.131). Catalysed by alpha-1,2-mannosyltransferase: Pst134EA_000529, Pst134EA_032401.
  G10526 + GDP-D-mannose <=> G00006 + GDP (R06128, EC 2.4.1.131). Catalysed by alpha-1,2-mannosyltransferase: Pst134EA_000529, Pst134EA_032401.
  GDP-D-mannose + G00004 <=> GDP + G00005 (R06238, EC 2.4.1.257). Catalysed by alpha-1,3/alpha-1,6-mannosyltransferase: Pst134EA_030169, Pst134EA_031626.
  Dolichyl phosphate D-mannose + G00006 <=> Dolichyl phosphate + G10595 (R06258, EC 2.4.1.258). Catalysed by alpha-1,3-mannosyltransferase: Pst134EA_000058.
  Dolichyl phosphate D-mannose + G10596 <=> Dolichyl phosphate + G10597 (R06260, EC 2.4.1.260). Catalysed by alpha-1,6-mannosyltransferase: Pst134EA_007111.
  Dolichyl phosphate D-mannose + G10597 <=> Dolichyl phosphate + G00007 (R06261, EC 2.4.1.261). Catalysed by alpha-1,2-mannosyltransferase: Pst134EA_015637.

## Interactions and regulation (reference wiring, genes placed by orthology)
  Key: -> activation, -| inhibition, => induced expression, =| repressed expression, --- binding, -+- dissociation, ..> indirect effect, -/- lost interaction, ... state change.
  Pst134EA_015428 [MAN1B] is linked to Pst134EA_007202 [MAN1A_C] group (Pst134EA_007202 [MAN1A_C], Pst134EA_007255 [MAN1A_C], Pst134EA_015482 [MAN1A_C], Pst134EA_015492 [MAN1A_C], Pst134EA_015886 [MAN1A_C], Pst134EA_029208 [MAN1A_C], Pst134EA_029210 [MAN1A_C], Pst134EA_031697 [MAN1A_C], Pst134EA_031700 [MAN1A_C], Pst134EA_033080 [MAN1A_C]) (relation type not given)

## Other genes on the map
  Pst134EA_011485: hypothetical protein [K12373; EC 3.2.1.52]

The pathway described above: Various types of N-glycan biosynthesis - Puccinia striiformis f. sp. tritici (wheat yellow rust fungus)
KEGG pathway pstr00513
Class: Metabolism > Glycan biosynthesis and metabolism
